A KEGG organism pathway
Organism: Ipomoea triloba (trilobed morning glory) (Eukaryotes > Plants > Eudicots > Morning-glory family)
Genes are placed on KEGG's reference pathway by orthology. The organism may not use every step.

[Reaction sequence 1]
1. GTP => 2,5-Diamino-6-(5-phospho-D-ribosylamino)pyrimidin-4(3H)-one. GTP + 4 H2O <=> Formate + 2,5-Diamino-6-(5-phospho-D-ribosylamino)pyrimidin-4(3H)-one + 2 Orthophosphate (R00425, EC 3.5.4.25). Catalysed by 3,4-dihydroxy 2-butanone 4-phosphate synthase / GTP cyclohydrolase II: 116031257, 116018801, 116025607, 116029470.
2. 2,5-Diamino-6-(5-phospho-D-ribosylamino)pyrimidin-4(3H)-one => 5-Amino-6-(5'-phosphoribosylamino)uracil. 2,5-Diamino-6-(5-phospho-D-ribosylamino)pyrimidin-4(3H)-one + H2O <=> 5-Amino-6-(5'-phosphoribosylamino)uracil + Ammonia (R03459, EC 3.5.4.26). Catalysed by diaminohydroxyphosphoribosylaminopyrimidine deaminase / 5-amino-6-(5-phosphoribosylamino)uracil reductase: 116007263, 116026546.
3. 5-Amino-6-(5'-phosphoribosylamino)uracil => 5-Amino-6-(5'-phospho-D-ribitylamino)uracil. 5-Amino-6-(5'-phospho-D-ribitylamino)uracil + NADP+ <=> 5-Amino-6-(5'-phosphoribosylamino)uracil + NADPH + H+ (R03458, EC 1.1.1.193). Catalysed by diaminohydroxyphosphoribosylaminopyrimidine deaminase / 5-amino-6-(5-phosphoribosylamino)uracil reductase: 116007263, 116026546.
4. 5-Amino-6-(5'-phospho-D-ribitylamino)uracil => 5-Amino-6-(1-D-ribitylamino)uracil. 5-Amino-6-(5'-phospho-D-ribitylamino)uracil + H2O <=> 5-Amino-6-(1-D-ribitylamino)uracil + Orthophosphate (R07280, EC 3.1.3.104). Catalysed by FMN hydrolase / 5-amino-6-(5-phospho-D-ribitylamino)uracil phosphatase: 116005491; 5-amino-6-(5-phospho-D-ribitylamino)uracil phosphatase: 116029991.
5. New starting compound: D-Ribulose 5-phosphate => L-3,4-Dihydroxybutan-2-one 4-phosphate. D-Ribulose 5-phosphate <=> L-3,4-Dihydroxybutan-2-one 4-phosphate + Formate (R07281, EC 4.1.99.12). Catalysed by 3,4-dihydroxy 2-butanone 4-phosphate synthase / GTP cyclohydrolase II: 116031257, 116018801, 116025607, 116029470.
6. 5-Amino-6-(1-D-ribitylamino)uracil + L-3,4-Dihydroxybutan-2-one 4-phosphate => 6,7-Dimethyl-8-(D-ribityl)lumazine. 5-Amino-6-(1-D-ribitylamino)uracil + L-3,4-Dihydroxybutan-2-one 4-phosphate <=> 6,7-Dimethyl-8-(D-ribityl)lumazine + 2 H2O + Orthophosphate (R04457, EC 2.5.1.78). Catalysed by 6,7-dimethyl-8-ribityllumazine synthase: 116018148.
7. 6,7-Dimethyl-8-(D-ribityl)lumazine => Riboflavin. 2 6,7-Dimethyl-8-(D-ribityl)lumazine <=> Riboflavin + 5-Amino-6-(1-D-ribitylamino)uracil (R00066, EC 2.5.1.9). Catalysed by riboflavin synthase: 115995672, 116014457.
8. Riboflavin => FMN. ATP + Riboflavin <=> ADP + FMN (R00549, EC 2.7.1.26). Catalysed by riboflavin kinase / FMN hydrolase: 116003727, 116010211.
9. FMN => FAD. ATP + FMN <=> Diphosphate + FAD (R00161, EC 2.7.7.2). Catalysed by FAD synthetase: 116033344, 116033430, 116033519.

[Further reactions]
  FMN => Riboflavin. FMN + H2O <=> Riboflavin + Orthophosphate (R00548, EC 3.1.3.102, 3.1.3.2). Catalysed by tartrate-resistant acid phosphatase type 5: 116024658, 115997087; FMN hydrolase / 5-amino-6-(5-phospho-D-ribitylamino)uracil phosphatase: 116005491; riboflavin kinase / FMN hydrolase: 116003727, 116010211.
  FAD => FMN. FAD + H2O <=> AMP + FMN (R00160, EC 3.6.1.18). Catalysed by ADP-ribose/FAD diphosphatase: 116006039.
  Prenol => Dimethylallyl phosphate. Prenol + ATP <=> Dimethylallyl phosphate + ADP (R12897, EC 2.7.1.-). Catalysed by hydroxyethylthiazole kinase: 116017065.

Name of this pathway: Riboflavin metabolism - Ipomoea triloba (trilobed morning glory)
KEGG pathway itr00740
Class: Metabolism > Metabolism of cofactors and vitamins

[Modules complete in this genome]
  Riboflavin biosynthesis, plants and bacteria, GTP => riboflavin/FMN/FAD (M00125)
